A KEGG organism pathway
Organism: Heterocephalus glaber (naked mole-rat) (Eukaryotes > Animals > Mammals > Rodents)
Projected from a reference pathway through KEGG orthologs, so not all of it need apply to this organism.

Interactions and regulation (reference wiring, genes placed by orthology)
* Key: -> activation, -| inhibition, => induced expression, =| repressed expression, --- binding, -+- dissociation, ..> indirect effect, -/- lost interaction, ... state change.
* Sec13/Sec31a --- Sec23b group (Sec23b, Sec23a, Sec24a, Sec24c, Sec24b, Sec24d); Sar1b/Sar1a
* Preb -> Sar1b/Sar1a
* Ero1a/Ero1b -> P4hb group (P4hb, Pdia4, Pdia6, Erp29, Txndc5)
* Bcap31 --- the complex of Ssr1 group (Ssr1, Ssr2, Ssr3, Ssr4) + Sec61a1 group (Sec61a1, Sec61a2, Sec61b, Sec61g)
* Svip -| Ubxn4 group (Ubxn4, Ubxn1, Ubxn6, Ubxn8, Nsfl1c); Nploc4
* Svip --- Vcp
* Ubxn4 group --- Vcp
* Nploc4 --- Vcp; Ufd1
* Eif2ak3 phosphorylates Eif2s1
* Eif2ak3 -> Nfe2l2
* Eif2s1 -> Atf4
* Atf4 -> Ddit3; Ppp1r15a
* Ppp1r15a -| Eif2s1 (dephosphorylation)
* Ddit3 -| Bcl2
* Nfe2l2 -> Ddit3
* Wfs1 -| Atf6/Atf6b
* Atf6/Atf6b -> Ddit3
* Ern1 -> Traf2; Xbp1/LOC101714834
* Traf2 -> Map3k5
* Map3k5 -> Map2k7
* Map2k7 -> Mapk9/Mapk8/Mapk10
* Xbp1/LOC101714834 -> Ddit3
* Bcl2 -| Bax/Bak1
* Bax/Bak1 -> Capn1/Capn2
* Capn1/Capn2 -> Caspase-12

Genes
* Sec61a1 (101711449): Sec61 translocon alpha 1 subunit [K10956]
* Sec61a2 (101724032): Sec61 translocon alpha 2 subunit [K10956]
* Sec61b (101717405): Sec61 translocon beta subunit [K09481]
* Sec61g (101724375): Sec61 translocon gamma subunit [K07342]
* Sec62 (101722582): SEC62 homolog, preprotein translocation factor [K12275]
* Sec63 (101701880): SEC63 homolog, protein translocation regulator [K09540]
* Rpn1 (101703063): ribophorin I [K12666]
* Rpn2 (101706732): ribophorin II [K12667]
* Dad1 (101706224): defender against cell death 1 [K12668]
* Ddost (101716383): dolichyl-diphosphooligosaccharide--protein glycosyltransferase non-catalytic subunit [K12670]
* Stt3a (101700446): STT3A, catalytic subunit of the oligosaccharyltransferase complex [K07151; EC 2.4.99.18]
* Stt3b (101708251): STT3B, catalytic subunit of the oligosaccharyltransferase complex [K07151; EC 2.4.99.18]
* Magt1 (101705381): magnesium transporter 1 [K19478]
* Tusc3 (101697973): tumor suppressor candidate 3 [K19478]
* Ostc (101710061): oligosaccharyltransferase complex non-catalytic subunit [K26501]
* Tmem258 (101698389): transmembrane protein 258 [K26502]
* Mogs (101699668): mannosyl-oligosaccharide glucosidase [K01228; EC 3.2.1.106]
* Ckap4 (101700263): cytoskeleton associated protein 4 [K13999]
* Rrbp1 (101712445): ribosome binding protein 1 [K14000]
* Sil1 (101716450): SIL1 nucleotide exchange factor [K14001]
* Hyou1 (101698405): hypoxia up-regulated 1 [K09486]
* Hspa5 (101713339): heat shock protein family A (Hsp70) member 5 [K09490; EC 5.6.1.10]
* Dnajb11 (101724347): DnaJ heat shock protein family (Hsp40) member B11 [K09517]
* Dnajc1 (101708839): DnaJ heat shock protein family (Hsp40) member C1 [K09521]
* Dnajc3 (101710818): DnaJ heat shock protein family (Hsp40) member C3 [K09523]
* Dnajc10 (101714043): DnaJ heat shock protein family (Hsp40) member C10 [K09530; EC 1.8.4.-]
* Hsp90b1 (101704175): heat shock protein 90 beta family member 1 [K09487]
* Ganab (101720326): glucosidase II alpha subunit [K05546; EC 3.2.1.207]
* Prkcsh (101712131): protein kinase C substrate 80K-H [K08288]
* Canx (101711836): calnexin [K08054]
* Pdia3 (101721675): protein disulfide isomerase family A member 3 [K08056; EC 5.3.4.1]
* 101708651: calreticulin-like [K08057]
* Calr (101719263): calreticulin [K08057]
* Man1a1 (101714110): mannosidase alpha class 1A member 1 [K01230; EC 3.2.1.113]
* Man1c1 (101699709): mannosidase alpha class 1C member 1 [K01230; EC 3.2.1.113]
* Man1a2 (101700934): mannosidase alpha class 1A member 2 [K01230; EC 3.2.1.113]
* Man1b1 (101724891): mannosidase alpha class 1B member 1 [K23741; EC 3.2.1.209]
* Lman2 (101724120): lectin, mannose binding 2 [K10082]
* Lman1 (101723407): lectin, mannose binding 1 [K10080]
* Lman1l (101712747): lectin, mannose binding 1 like [K10081]
* Preb (101707413): prolactin regulatory element binding [K14003]
* Sar1b (101701175): secretion associated Ras related GTPase 1B [K07953; EC 3.6.5.-]
* Sar1a (101713219): secretion associated Ras related GTPase 1A [K07953; EC 3.6.5.-]
* Sec13 (101709886): SEC13 homolog, nuclear pore and COPII coat complex component [K14004]
* Sec31a (101719009): SEC31 homolog A, COPII coat complex component [K14005]
* Sec23b (101719091): Sec23 homolog B, coat complex II component [K14006]
* Sec23a (101714949): Sec23 homolog A, coat complex II component [K14006]
* Sec24a (101700331): SEC24 homolog A, COPII coat complex component [K14007]
* Sec24c (101710672): SEC24 homolog C, COPII coat complex component [K14007]
* Sec24b (101706467): SEC24 homolog B, COPII coat complex component [K14007]
* Sec24d (101709266): SEC24 homolog D, COPII coat complex component [K14007]
* Uggt1 (101718371): UDP-glucose glycoprotein glucosyltransferase 1 [K11718; EC 2.4.1.-]
* 101711166: UDP-glucose:glycoprotein glucosyltransferase 1-like [K11718; EC 2.4.1.-]
* Uggt2 (101718003): UDP-glucose glycoprotein glucosyltransferase 2 [K11718; EC 2.4.1.-]
* Edem1 (101709291): ER degradation enhancing alpha-mannosidase like protein 1 [K10084]
* Edem2 (101700166): ER degradation enhancing alpha-mannosidase like protein 2 [K10085]
* Edem3 (101710654): ER degradation enhancing alpha-mannosidase like protein 3 [K10086]
* P4hb (101712215): prolyl 4-hydroxylase subunit beta [K09580; EC 5.3.4.1]
* Pdia4 (101702370): protein disulfide isomerase family A member 4 [K09582; EC 5.3.4.1]
* Pdia6 (101698236): protein disulfide isomerase family A member 6 [K09584; EC 5.3.4.1]
* Erp29 (101702986): endoplasmic reticulum protein 29 [K09586]
* Txndc5 (101716947): thioredoxin domain containing 5 [K13984; EC 5.3.4.1]
* Ero1a (101716653): endoplasmic reticulum oxidoreductase 1 alpha [K10950; EC 1.8.4.-]
* Ero1b (101723382): endoplasmic reticulum oxidoreductase 1 beta [K10976; EC 1.8.4.-]
* Os9 (101706809): OS9, endoplasmic reticulum lectin [K10088]
* Erlec1 (101717524): endoplasmic reticulum lectin 1 [K14008]
* Ssr1 (101711029): signal sequence receptor subunit 1 [K13249]
* Ssr2 (101702420): signal sequence receptor subunit 2 [K13250]
* Ssr3 (101721516): signal sequence receptor subunit 3 [K13251]
* Ssr4 (101721283): signal sequence receptor subunit 4 [K04571]
* Bcap31 (101719761): B-cell receptor-associated protein 31 [K14009]
* Tram1 (101699293): translocation associated membrane protein 1 [K14010]
* Tram1l1 (101708202): translocation associated membrane protein 1-like 1 [K14010]
* Derl1 (101722706): derlin 1 [K11519]
* Derl3 (101698064): derlin 3 [K13989]
* Derl2 (101699036): derlin 2 [K13989]
* Ubxn4 (101697764): UBX domain protein 4 [K24348]
* Ubxn1 (101724463): UBX domain protein 1 [K24348]
* Ubxn6 (101697965): UBX domain protein 6 [K14011]
* Ubxn8 (101726065): UBX domain protein 8 [K24351]
* Nsfl1c (101704155): NSFL1 cofactor [K14012]
* Svip (101699221): small VCP interacting protein [K14014]
* Vcp (101712176): valosin containing protein [K13525]
* Nploc4 (101704760): NPL4 homolog, ubiquitin recognition factor [K14015]
* Ufd1 (101714351): ubiquitin fusion degradation 1 like (yeast) [K14016]
* Hspa1l (101699805): heat shock 70 kDa protein 1-like [K03283]
* Hspa1a (101700637): heat shock 70 kDa protein 1B [K03283]
* Hspa6 (101701238): heat shock protein family A (Hsp70) member 6 [K03283]
* Hspa8 (101708313): heat shock protein family A (Hsp70) member 8 [K03283]
* Dnaja1 (101720228): DnaJ heat shock protein family (Hsp40) member A1 [K09502]
* LOC101723341 (101723341): dnaJ homolog subfamily A member 1 [K09502]
* Dnaja2 (101699482): DnaJ heat shock protein family (Hsp40) member A2 [K09503]
* Dnajb1 (101715469): DnaJ heat shock protein family (Hsp40) member B1 [K09507]
* Dnajb2 (101717959): DnaJ heat shock protein family (Hsp40) member B2 [K09508]
* Dnajb12 (101698082): DnaJ heat shock protein family (Hsp40) member B12 [K09518]
* Dnajc5b (101718761): DnaJ heat shock protein family (Hsp40) member C5 beta [K09525]
* Dnajc5 (101700492): DnaJ heat shock protein family (Hsp40) member C5 [K09525]
* Dnajc5g (101711964): DnaJ heat shock protein family (Hsp40) member C5 gamma [K09525]
* Hsp90aa1 (101725326): heat shock protein 90 alpha family class A member 1 [K04079]
* 101710837: heat shock protein HSP 90-alpha-like [K04079]
* 101726120: heat shock protein HSP 90-beta-like [K04079]
* Hsp90ab1 (101699803): heat shock protein 90 alpha family class B member 1 [K04079]
* Hspa4l (101699137): heat shock protein family A (Hsp70) member 4 like [K09485]
* Hsph1 (101702785): heat shock protein family H (Hsp110) member 1 [K09485]
* Bag1 (101710733): BCL2 associated athanogene 1 [K09555]
* Bag2 (101718309): BCL2 associated athanogene 2 [K09556]
* Hspbp1 (101708996): HSPA (Hsp70) binding protein 1 [K09562]
* Cryaa (101702377): crystallin alpha A [K09541]
* Cryab (101696917): crystallin alpha B [K09542]
* Yod1 (101721678): YOD1 deubiquitinase [K13719; EC 3.1.2.-]
* Plaa (101708135): phospholipase A2 activating protein [K14018]
* Rad23b (101696493): RAD23 homolog B, nucleotide excision repair protein [K10839]
* Rad23a (101719617): RAD23 homolog A, nucleotide excision repair protein [K10839]
* Ubqln2 (101705561): ubiquilin 2 [K04523]
* Ubqln3 (101721328): ubiquilin-3 [K04523]
* Ubqln1 (101715174): ubiquilin 1 [K04523]
* Ubqln4 (101702766): ubiquilin 4 [K04523]
* Ngly1 (101696317): N-glycanase 1 [K01456; EC 3.5.1.52]
* Atxn3 (101725084): ataxin 3 [K11863; EC 3.4.22.-]
* Ube4b (101708165): ubiquitination factor E4B [K10597; EC 2.3.2.27]
* Eif2ak3 (101713561): eukaryotic translation initiation factor 2 alpha kinase 3 [K08860; EC 2.7.11.1]
* Eif2s1 (101723170): eukaryotic translation initiation factor 2 subunit alpha [K03237]
* Nfe2l2 (101698153): nuclear factor, erythroid 2 like 2 [K05638]
* Atf4 (101724287): activating transcription factor 4 [K04374]
* Ppp1r15a (101715557): protein phosphatase 1 regulatory subunit 15A [K14019]
* Ddit3 (101715873): DNA damage inducible transcript 3 [K04452]
* Bcl2 (101701667): BCL2, apoptosis regulator [K02161]
* Atf6 (101706597): activating transcription factor 6 [K09054]
* Atf6b (101715793): activating transcription factor 6 beta [K09049]
* Wfs1 (101711151): wolframin ER transmembrane glycoprotein [K14020]
* Mbtps1 (101713902): membrane bound transcription factor peptidase, site 1 [K08653; EC 3.4.21.112]
* Mbtps2 (101726620): membrane bound transcription factor peptidase, site 2 [K07765; EC 3.4.24.85]
* Xbp1 (101723083): X-box binding protein 1 [K09027]
* LOC101714834 (101714834): uncharacterized LOC101714834 [K09027]
* Ern1 (101714734): endoplasmic reticulum to nucleus signaling 1 [K08852; EC 2.7.11.1, 3.1.26.-]
* Traf2 (101705156): TNF receptor associated factor 2 [K03173; EC 2.3.2.27]
* Map3k5 (101712051): mitogen-activated protein kinase kinase kinase 5 [K04426; EC 2.7.11.25]
* Map2k7 (101710666): mitogen-activated protein kinase kinase 7 [K04431; EC 2.7.12.2]
* Mapk9 (101698286): mitogen-activated protein kinase 9 [K04440; EC 2.7.11.24]
* Mapk8 (101715259): mitogen-activated protein kinase 8 [K04440; EC 2.7.11.24]
* Mapk10 (101712980): mitogen-activated protein kinase 10 [K04440; EC 2.7.11.24]
* Bax (101713575): BCL2 associated X, apoptosis regulator [K02159]
* Bak1 (101707336): BCL2 antagonist/killer 1 [K14021]
* Capn1 (101696511): calpain 1 [K01367; EC 3.4.22.52]
* Capn2 (101720177): calpain 2 [K03853; EC 3.4.22.53]
* Caspase-12 (101725565): caspase-12 [K04741; EC 3.4.22.-]
* Marchf6 (101724762): membrane associated ring-CH-type finger 6 [K10661; EC 2.3.2.27]
* Ube2j1 (101723415): ubiquitin conjugating enzyme E2 J1 [K10578; EC 2.3.2.23]
* Ube2j2 (101720519): ubiquitin conjugating enzyme E2 J2 [K04554; EC 2.3.2.23]
* Ube2g1 (101698410): ubiquitin conjugating enzyme E2 G1 [K10575; EC 2.3.2.23]
* Ube2g2 (101701333): ubiquitin conjugating enzyme E2 G2 [K04555; EC 2.3.2.23]
* Syvn1 (101697993): synoviolin 1 [K10601; EC 2.3.2.27]
* Rnf185 (101697701): ring finger protein 185 [K10666; EC 2.3.2.27]
* Rnf5 (101708759): ring finger protein 5 [K10666; EC 2.3.2.27]
* Selenos (101699120): selenoprotein S [K14025]
* Sel1l (101724591): SEL1L ERAD E3 ligase adaptor subunit [K14026]
* Sel1l2 (101700850): SEL1L2 ERAD E3 ligase adaptor subunit [K14026]
* Herpud1 (101703450): homocysteine inducible ER protein with ubiquitin like domain 1 [K14027]
* Amfr (101722534): autocrine motility factor receptor [K10636; EC 2.3.2.36]
* Stub1 (101703625): STIP1 homology and U-box containing protein 1 [K09561; EC 2.3.2.27]
* 106008085: E3 ubiquitin-protein ligase CHIP-like [K09561; EC 2.3.2.27]
* 106008736: E3 ubiquitin-protein ligase CHIP-like [K09561; EC 2.3.2.27]
* Ube2d1 (101698794): ubiquitin conjugating enzyme E2 D1 [K06689; EC 2.3.2.23]
* Ube2d2 (101724153): ubiquitin conjugating enzyme E2 D2 [K06689; EC 2.3.2.23]
* Ube2d3 (101725641): ubiquitin conjugating enzyme E2 D3 [K06689; EC 2.3.2.23]
* Ube2d4 (101725736): ubiquitin conjugating enzyme E2 D4 (putative) [K06689; EC 2.3.2.23]
* Prkn (101700770): parkin RBR E3 ubiquitin protein ligase [K04556; EC 2.3.2.31]
* Rbx1 (101712475): ring-box 1 [K03868; EC 2.3.2.32]
* Cul1 (101703786): cullin 1 [K03347]
* Skp1 (101704606): S-phase kinase associated protein 1 [K03094]
* Fbxo2 (101721920): F-box protein 2 [K10099]
* Fbxo6 (101723682): F-box protein 6 [K10100]

Compounds on the reference map, across all species
Calcium cation; (Glc)3 (GlcNAc)2 (Man)9 (Asn)1; (Glc)1 (GlcNAc)2 (Man)9 (Asn)1; (GlcNAc)2 (Man)9 (Asn)1; (GlcNAc)2 (Man)5 (Asn)1; (GlcNAc)2 (Man)8 (Asn)1

Name of this pathway: Protein processing in endoplasmic reticulum - Heterocephalus glaber (naked mole-rat)
KEGG pathway hgl04141
Class: Genetic Information Processing > Folding, sorting and degradation

The endoplasmic reticulum (ER) is a subcellular organelle where proteins are folded with the help of lumenal chaperones. Newly synthesized peptides enter the ER via the sec61 pore and are glycosylated. Correctly folded proteins are packaged into transport vesicles that shuttle them to the Golgi complex. Misfolded proteins are retained within the ER lumen in complex with molecular chaperones. Proteins that are terminally misfolded bind to BiP and are directed toward degradation through the proteasome in a process called ER-associated degradation (ERAD). Accumulation of misfolded proteins in the ER causes ER stress and activates a signaling pathway called the unfolded protein response (UPR). In certain severe situations, however, the protective mechanisms activated by the UPR are not sufficient to restore normal ER function and cells die by apoptosis.

Related pathways
* N-Glycan biosynthesis; Proteasome; Protein export; Apoptosis; Type II diabetes mellitus; Alzheimer disease; Parkinson disease; Prion disease
